# Protein modification > phosphorylation > TKL protein kinase superfamily > LRR-VIII protein kinase families

Organism: Beta vulgaris subsp. vulgaris
Source: MapMan bin assignment (MapMan store resource 534)

Protein modification > phosphorylation > TKL protein kinase superfamily > LRR-VIII protein kinase families > protein kinase (LRR-VIII-1) (11):
bv6_145490_pgrw, bv7_156650_wyxm, bv4_085240_dsja, bv6_146080_jsdg, bv6_145460_qdwn, bv2_024380_cxzp, bv3_054870_upym, bv6_145440_edoh, bv1_015390_yyjm, bv2_024420_irxs, bv6_145450_yntc

Protein modification > phosphorylation > TKL protein kinase superfamily > LRR-VIII protein kinase families > protein kinase (LRR-VIII-2) (3):
- bv2_042370_frtc
- bv7_166910_idmd
- bv7_166930_nrhh

Identifier: 18.4.1.8
Parent bin: Protein modification > phosphorylation > TKL protein kinase superfamily
Child terms with annotated genes: Protein modification > phosphorylation > TKL protein kinase superfamily > LRR-VIII protein kinase families > protein kinase (LRR-VIII-1) (11); Protein modification > phosphorylation > TKL protein kinase superfamily > LRR-VIII protein kinase families > protein kinase (LRR-VIII-2) (3)
